A KEGG organism pathway
Organism: Trinickia violacea (Prokaryotes > Bacteria > Betaproteobacteria > Trinickia)
The steps and any description are KEGG's general ones. This genome's genes are matched to them by orthology.
Only part of this genome's gene assignments is listed here.

Reaction sequence 1
1) beta-D-Glucose 6-phosphate => D-Glucono-1,5-lactone 6-phosphate. beta-D-Glucose 6-phosphate + NADP+ <=> D-Glucono-1,5-lactone 6-phosphate + NADPH + H+ (R02736, EC 1.1.1.363, 1.1.1.49). Catalysed by glucose-6-phosphate 1-dehydrogenase: zwf (FAZ95_16730), zwf (FAZ95_20335). Alternatively: beta-D-Glucose 6-phosphate + NAD+ <=> D-Glucono-1,5-lactone 6-phosphate + NADH + H+ (R10907, EC 1.1.1.363). Catalysed by glucose-6-phosphate 1-dehydrogenase: zwf.
2) D-Glucono-1,5-lactone 6-phosphate => 6-Phospho-D-gluconate. D-Glucono-1,5-lactone 6-phosphate + H2O <=> 6-Phospho-D-gluconate (R02035, EC 3.1.1.31). Catalysed by 6-phosphogluconolactonase: pgl (FAZ95_16735).
3) 6-Phospho-D-gluconate => D-Ribulose 5-phosphate. 6-Phospho-D-gluconate + NADP+ <=> D-Ribulose 5-phosphate + CO2 + NADPH + H+ (R01528, EC 1.1.1.44). Catalysed by 6-phosphogluconate dehydrogenase: gndA (FAZ95_34260). Alternatively: 6-Phospho-D-gluconate + NAD+ <=> D-Ribulose 5-phosphate + CO2 + NADH + H+ (R10221, EC 1.1.1.343). Catalysed by 6-phosphogluconate dehydrogenase: gndA.

Reaction sequence 2
1) beta-D-Glucose 6-phosphate => D-Glucono-1,5-lactone 6-phosphate. Reaction R02736 (zwf), as in step 1 of reaction sequence 1.
2) D-Glucono-1,5-lactone 6-phosphate => 6-Phospho-D-gluconate. Reaction R02035 (pgl), as in step 2 of reaction sequence 1.
3) 6-Phospho-D-gluconate => 2-Dehydro-3-deoxy-6-phospho-D-gluconate. 6-Phospho-D-gluconate <=> 2-Dehydro-3-deoxy-6-phospho-D-gluconate + H2O (R02036, EC 4.2.1.12). Catalysed by phosphogluconate dehydratase: FAZ95_18830.
4) 2-Dehydro-3-deoxy-6-phospho-D-gluconate <=> D-Glyceraldehyde 3-phosphate + Pyruvate (R05605, EC 4.1.2.14). Catalysed by 2-dehydro-3-deoxyphosphogluconate aldolase / (4S)-4-hydroxy-2-oxoglutarate aldolase: eda (FAZ95_18825).

Reaction sequence 3 (genes listed for only part of it)
1) beta-D-Glucose 6-phosphate => D-Glucono-1,5-lactone 6-phosphate. Reaction R02736 (zwf), as in step 1 of reaction sequence 1. Alternatively: Reaction R10907 (zwf), as in step 1 of reaction sequence 1.
2) D-Glucono-1,5-lactone 6-phosphate => 6-Phospho-D-gluconate. Reaction R02035 (pgl), as in step 2 of reaction sequence 1.
3) 6-Phospho-D-gluconate => D-Ribulose 5-phosphate. Reaction R01528 (gndA), as in step 3 of reaction sequence 1. Alternatively: Reaction R10221 (gndA), as in step 3 of reaction sequence 1.
4) D-Ribulose 5-phosphate <=> D-Xylulose 5-phosphate. Reaction R01529.
5) From the product of step 3: D-Ribulose 5-phosphate <=> D-Ribose 5-phosphate. D-Ribose 5-phosphate <=> D-Ribulose 5-phosphate (R01056, EC 5.3.1.6). Catalysed by ribose 5-phosphate isomerase A: rpiA (FAZ95_09385).
6) D-Ribose 5-phosphate + D-Xylulose 5-phosphate <=> Sedoheptulose 7-phosphate + D-Glyceraldehyde 3-phosphate. Reaction R01641.
7) Sedoheptulose 7-phosphate + D-Glyceraldehyde 3-phosphate <=> D-Erythrose 4-phosphate + D-Fructose 6-phosphate (R08575, EC 2.2.1.2). Catalysed by transaldolase: tal (FAZ95_05550).
8) D-Erythrose 4-phosphate + D-Xylulose 5-phosphate <=> D-Fructose 6-phosphate + D-Glyceraldehyde 3-phosphate. Reaction R01067.
9) D-Fructose 6-phosphate <=> alpha-D-Glucose 6-phosphate. alpha-D-Glucose 6-phosphate <=> D-Fructose 6-phosphate (R13199, EC 5.3.1.9). Catalysed by glucose-6-phosphate isomerase: FAZ95_11285.
10) alpha-D-Glucose 6-phosphate <=> beta-D-Glucose 6-phosphate (R02739, EC 5.3.1.9). Catalysed by glucose-6-phosphate isomerase: FAZ95_11285.

Further reactions
  D-Fructose 1,6-bisphosphate <=> D-Glyceraldehyde 3-phosphate. D-Fructose 1,6-bisphosphate <=> Glycerone phosphate + D-Glyceraldehyde 3-phosphate (R01068, EC 4.1.2.13). Catalysed by fructose-bisphosphate aldolase, class I: FAZ95_20500; fructose-bisphosphate aldolase, class II: FAZ95_03665.
  2-Dehydro-3-deoxy-D-gluconate => 2-Dehydro-3-deoxy-6-phospho-D-gluconate. ATP + 2-Dehydro-3-deoxy-D-gluconate <=> ADP + 2-Dehydro-3-deoxy-6-phospho-D-gluconate (R01541, EC 2.7.1.45). Catalysed by 2-dehydro-3-deoxygluconokinase: FAZ95_10165.
  D-Glyceraldehyde 3-phosphate => 3-Phospho-D-glycerate. D-Glyceraldehyde 3-phosphate + NADP+ + H2O <=> 3-Phospho-D-glycerate + NADPH + H+ (R01058, EC 1.2.1.9). Catalysed by glyceraldehyde-3-phosphate dehydrogenase (NADP+): FAZ95_34890, FAZ95_38440.
  D-Fructose 1,6-bisphosphate => D-Fructose 6-phosphate. D-Fructose 1,6-bisphosphate + H2O <=> D-Fructose 6-phosphate + Orthophosphate (R00762, EC 3.1.3.11). Catalysed by fructose-1,6-bisphosphatase I: FAZ95_16495.
  alpha-D-Glucose 6-phosphate <=> beta-D-Fructose 6-phosphate (R02740, EC 5.3.1.9). Catalysed by glucose-6-phosphate isomerase: FAZ95_11285.
  D-Gluconic acid => 6-Phospho-D-gluconate. ATP + D-Gluconic acid <=> ADP + 6-Phospho-D-gluconate (R01737, EC 2.7.1.12). Catalysed by gluconokinase: FAZ95_18815.
  D-Gluconic acid <=> 2-Keto-D-gluconic acid. D-Gluconic acid + NADP+ <=> 2-Keto-D-gluconic acid + NADPH + H+ (R01739, EC 1.1.1.215). Catalysed by glyoxylate/hydroxypyruvate/2-ketogluconate reductase: FAZ95_10335, FAZ95_15820.
  D-Gluconic acid => 2-Keto-D-gluconic acid. D-Gluconic acid + FAD <=> 2-Keto-D-gluconic acid + FADH2 (R01741, EC 1.1.99.3). Catalysed by gluconate 2-dehydrogenase alpha chain: FAZ95_28940.
  D-Glucono-1,5-lactone => D-Gluconic acid. D-Glucono-1,5-lactone + H2O <=> D-Gluconic acid (R01519, EC 3.1.1.17). Catalysed by gluconolactonase: FAZ95_14725.
  D-Ribose <=> D-Ribose 5-phosphate. ATP + D-Ribose <=> ADP + D-Ribose 5-phosphate (R01051, EC 2.7.1.15). Catalysed by ribokinase: rbsK (FAZ95_01425), rbsK (FAZ95_32850).
  alpha-D-Ribose 1-phosphate <=> D-Ribose 5-phosphate (R01057, EC 5.4.2.2). Catalysed by phosphomannomutase / phosphoglucomutase: FAZ95_17155.
  2-Deoxy-D-ribose 5-phosphate <=> D-Glyceraldehyde 3-phosphate. 2-Deoxy-D-ribose 5-phosphate <=> D-Glyceraldehyde 3-phosphate + Acetaldehyde (R01066, EC 4.1.2.4). Catalysed by deoxyribose-phosphate aldolase: deoC (FAZ95_32865).
  Deoxyribose <=> 2-Deoxy-D-ribose 5-phosphate. 2-Deoxy-D-ribose 5-phosphate + ADP <=> Deoxyribose + ATP (R02750, EC 2.7.1.15). Catalysed by ribokinase: rbsK.
  D-Ribose 1,5-bisphosphate => 5-Phospho-alpha-D-ribose 1-diphosphate. D-Ribose 1,5-bisphosphate + ATP <=> 5-Phospho-alpha-D-ribose 1-diphosphate + ADP (R06836, EC 2.7.4.23). Catalysed by ribose 1,5-bisphosphokinase: phnN (FAZ95_34135).

The pathway described above: Pentose phosphate pathway - Trinickia violacea
KEGG pathway tvl00030
Class: Metabolism > Carbohydrate metabolism

The pentose phosphate pathway is a process of glucose turnover that produces NADPH as reducing equivalents and pentoses as essential parts of nucleotides. There are two different phases in the pathway. One is irreversible oxidative phase in which glucose-6P is converted to ribulose-5P by oxidative decarboxylation, and NADPH is generated. The other is reversible non-oxidative phase in which phosphorylated sugars are interconverted to generate xylulose-5P, ribulose-5P, and ribose-5P. Phosphoribosyl pyrophosphate (PRPP) formed from ribose-5P is an activated compound used in the biosynthesis of histidine and purine/pyrimidine nucleotides. This pathway map also shows the Entner-Doudoroff pathway where 6-P-gluconate is dehydrated and then cleaved into pyruvate and glyceraldehyde-3P.

Modules complete in this genome
  Pentose phosphate pathway, oxidative phase, glucose-6P => ribulose-5P (M00006)
  Pentose phosphate pathway, non-oxidative phase, fructose-6P => ribose-5P (M00007)
  Entner-Doudoroff pathway, glucose-6P => glyceraldehyde-3P + pyruvate (M00008)
